Plant cellulose biosynthesis in Hordeum vulgare

Class: Glycan metabolism. Proteins placed by automatic annotation (unreviewed entries).

Member: cellulose synthase (UDP-forming) (EC 2.4.1.12). Genes: CesA6 (Q6S349), CesA2 (Q6S352), CesA3 (Q6S353), CesA1 (Q6S354), A0A0A1EIC0
  [(1->4)-beta-D-glucosyl](n) + UDP-alpha-D-glucose = [(1->4)-beta-D-glucosyl](n+1) + UDP + H(+) [RHEA:19929]
